Acetyl-CoA biosynthesis in Anaerosphaera aminiphila DSM 21120

Class: Metabolic intermediate biosynthesis. Proteins placed by automatic annotation (unreviewed entries).

Sub-pathway: acetyl-CoA from acetate
Step 1 of 2: acetate kinase (EC 2.7.2.1). Genes: ackA (SAMN02745245_00158, A0A1M5P2X7)
  acetate + ATP = acetyl phosphate + ADP [RHEA:11352]
